Teichoic acid biosynthesis - Mycolicibacterium chubuense
KEGG pathway mcb00552
Organism: Mycolicibacterium chubuense (Prokaryotes > Bacteria > Actinomycetota > Mycolicibacterium)
The steps and any description are KEGG's general ones. This genome's genes are matched to them by orthology.
Class: Metabolism > Glycan biosynthesis and metabolism

Teichoic acids (TAs) are a class of cell surface glycopolymers found in the cell wall of Gram-positive bacteria. They are anionic polymers consisting of glycerol phosphate (GroP) or ribitol phosphate (RboP) repeat units linked by phosphodiester bonds. There are two types of teichoic acids: wall teichoic acid (WTA), which is attached to peptidoglycan by a disaccharide linkage unit, and lipoteichoic acid (LTA), which is attached to the plasma membrane by the Glc-DAG anchor. The repat units of both WTA and LTA may further be modified by glycosyl residues and/or D-alanine esters, generating structural variations.

## Reactions
di-trans,poly-cis-Undecaprenyl diphosphate => di-trans,poly-cis-Undecaprenyl phosphate. di-trans,poly-cis-Undecaprenyl diphosphate + H2O <=> di-trans,poly-cis-Undecaprenyl phosphate + Orthophosphate (R05627, EC 3.6.1.27). Catalysed by undecaprenyl-diphosphatase: Mycch_0536, Mycch_3136.
UDP-N-acetyl-D-glucosamine + di-trans,poly-cis-Undecaprenyl phosphate => N-Acetyl-alpha-D-glucosaminyl-diphospho-ditrans,octacis-undecaprenol. UDP-N-acetyl-D-glucosamine + di-trans,poly-cis-Undecaprenyl phosphate <=> N-Acetyl-alpha-D-glucosaminyl-diphospho-ditrans,octacis-undecaprenol + UMP (R12859, EC 2.7.8.33). Catalysed by UDP-GlcNAc:undecaprenyl-phosphate/decaprenyl-phosphate GlcNAc-1-phosphate transferase: Mycch_3777.
